Benzoate degradation - Bacteroides sp. CACC 737
KEGG pathway bace00362
Organism: Bacteroides sp. CACC 737 (Prokaryotes > Bacteria > Bacteroidota > Bacteroides)
The steps and any description are KEGG's general ones. This genome's genes are matched to them by orthology.
Only part of this genome's gene assignments is listed here.
Class: Metabolism > Xenobiotics biodegradation and metabolism

## Reactions
* Glutaconyl-1-CoA => Crotonoyl-CoA. Glutaconyl-1-CoA <=> Crotonoyl-CoA + CO2 (R03028, EC 1.3.8.6, 7.2.4.5). Catalysed by carboxybiotin decarboxylase: H1A11_15105.
